# Cysteine and methionine metabolism - Paralichthys olivaceus (Japanese flounder)
KEGG pathway pov00270
Organism: Paralichthys olivaceus (Japanese flounder) (Eukaryotes > Animals > Fishes > other Teleostei)
The steps and any description are KEGG's general ones. This genome's genes are matched to them by orthology.
Class: Metabolism > Amino acid metabolism

Cysteine and methionine are sulfur-containing amino acids. Cysteine is synthesized from serine through different pathways in different organism groups. In bacteria and plants, cysteine is converted from serine (via acetylserine) by transfer of hydrogen sulfide. In animals, methionine-derived homocysteine is used as sulfur source and its condensation product with serine (cystathionine) is converted to cysteine. Cysteine is metabolized to pyruvate in multiple routes. Methionine is an essential amino acid, which animals cannot synthesize. In bacteria and plants, methionine is synthesized from aspartate. S-Adenosylmethionine (SAM), synthesized from methionine and ATP, is a methyl group donor in many important transfer reactions including DNA methylation for regulation of gene expression. SAM may also be used to regenerate methionine in the methionine salvage pathway.

## Methionine salvage pathway (module M00034, complete in this genome)
1. L-Methionine => S-Adenosyl-L-methionine. Orthophosphate + Diphosphate + S-Adenosyl-L-methionine <=> ATP + L-Methionine + H2O (R00177, EC 2.5.1.6). Catalysed by S-adenosylmethionine synthetase: 109644504, mat2aa (109626388), mat2ab (109638173), mat1a (109636138), mat2b (109642211).
2. S-Adenosyl-L-methionine => S-Adenosylmethioninamine. S-Adenosyl-L-methionine + H+ <=> S-Adenosylmethioninamine + CO2 (R00178, EC 4.1.1.50). Catalysed by S-adenosylmethionine decarboxylase: amd1 (109632490).
3. S-Adenosylmethioninamine => 5'-Methylthioadenosine. S-Adenosylmethioninamine + Putrescine <=> 5'-Methylthioadenosine + Spermidine (R01920, EC 2.5.1.16). Catalysed by spermidine synthase: srm (109630941).
4. 5'-Methylthioadenosine => 5-Methylthio-D-ribose. Reaction R01401. No gene is listed for this step.
5. 5-Methylthio-D-ribose => S-Methyl-5-thio-D-ribose 1-phosphate. Reaction R04143. No gene is listed for this step.
* Alternative to steps 4-5: 5'-Methylthioadenosine => S-Methyl-5-thio-D-ribose 1-phosphate. 5'-Methylthioadenosine + Orthophosphate <=> Adenine + S-Methyl-5-thio-D-ribose 1-phosphate (R01402, EC 2.4.2.28). Catalysed by 5'-methylthioadenosine phosphorylase: mtap (109638285); purine-nucleoside/S-methyl-5'-thioadenosine phosphorylase / adenosine deaminase: lacc1 (109626086).
6. S-Methyl-5-thio-D-ribose 1-phosphate <=> S-Methyl-5-thio-D-ribulose 1-phosphate (R04420, EC 5.3.1.23). Catalysed by methylthioribose-1-phosphate isomerase: mri1 (109627244).
7. S-Methyl-5-thio-D-ribulose 1-phosphate => 2,3-Diketo-5-methylthiopentyl-1-phosphate. S-Methyl-5-thio-D-ribulose 1-phosphate <=> 2,3-Diketo-5-methylthiopentyl-1-phosphate + H2O (R07392, EC 4.2.1.109). Catalysed by methylthioribulose-1-phosphate dehydratase: apip (109637181).
8. 2,3-Diketo-5-methylthiopentyl-1-phosphate => 2-Hydroxy-3-keto-5-methylthiopentenyl-1-phosphate. Reaction R07393. No gene is listed for this step.
9. 2-Hydroxy-3-keto-5-methylthiopentenyl-1-phosphate => 1,2-Dihydroxy-5-(methylthio)pent-1-en-3-one. Reaction R07394. No gene is listed for this step.
* Alternative to steps 8-9: 2,3-Diketo-5-methylthiopentyl-1-phosphate => 1,2-Dihydroxy-5-(methylthio)pent-1-en-3-one. 2,3-Diketo-5-methylthiopentyl-1-phosphate + H2O <=> 1,2-Dihydroxy-5-(methylthio)pent-1-en-3-one + Orthophosphate (R07395, EC 3.1.3.77). Catalysed by enolase-phosphatase E1: enoph1 (109626260).
10. 1,2-Dihydroxy-5-(methylthio)pent-1-en-3-one => 4-Methylthio-2-oxobutanoic acid. 1,2-Dihydroxy-5-(methylthio)pent-1-en-3-one + Oxygen <=> 4-Methylthio-2-oxobutanoic acid + Formate (R07364, EC 1.13.11.54). Catalysed by 1,2-dihydroxy-3-keto-5-methylthiopentene dioxygenase: adi1 (109628077).
11. 4-Methylthio-2-oxobutanoic acid => L-Methionine. 4-Methylthio-2-oxobutanoic acid + L-Glutamate <=> L-Methionine + 2-Oxoglutarate (R07396, EC 2.6.1.5). Catalysed by tyrosine aminotransferase: tat (109644307).

## Methionine degradation (module M00035, complete in this genome)
1. L-Methionine => S-Adenosyl-L-methionine. Reaction R00177 (109644504, mat2aa, mat2ab, mat1a, mat2b), as in step 1 of module M00034.
2. S-Adenosyl-L-methionine => S-Adenosyl-L-homocysteine. S-Adenosyl-L-methionine + DNA cytosine <=> S-Adenosyl-L-homocysteine + 5-Methylcytosine in DNA (R04858, EC 2.1.1.37). Catalysed by DNA (cytosine-5)-methyltransferase 1: dnmt1 (109634252); DNA (cytosine-5)-methyltransferase 3: 109636466, 109642379; DNA (cytosine-5)-methyltransferase 3B: 109641120, dnmt3ba (109635285).
3. S-Adenosyl-L-homocysteine => L-Homocysteine. S-Adenosyl-L-homocysteine + H2O <=> Adenosine + L-Homocysteine (R00192, EC 3.13.2.1). Catalysed by adenosylhomocysteinase: ahcyl2b (109632924), 109629339, ahcyl1 (109630942), 109624679, ahcy (109645982).
4. L-Serine + L-Homocysteine => L-Cystathionine. L-Serine + L-Homocysteine <=> L-Cystathionine + H2O (R01290, EC 4.2.1.22). Catalysed by cystathionine beta-synthase: cbsa (109639757).

## Further reactions
* L-Cystathionine => L-Homocysteine. L-Cystathionine + H2O <=> L-Homocysteine + Ammonia + Pyruvate (R01286, EC 4.4.1.13). Catalysed by kynurenine---oxoglutarate transaminase / cysteine-S-conjugate beta-lyase / glutamine---phenylpyruvate transaminase: kyat1 (109626496), kyat3 (109625862).
* L-Homocysteine => L-Methionine. 5-Methyltetrahydrofolate + L-Homocysteine <=> Tetrahydrofolate + L-Methionine (R00946, EC 2.1.1.13). Catalysed by 5-methyltetrahydrofolate--homocysteine methyltransferase: mtr (109626681).
* L-Cystathionine <=> L-Cysteine. L-Cystathionine + H2O <=> L-Cysteine + Ammonia + 2-Oxobutanoate (R01001, EC 4.4.1.1). Catalysed by cystathionine gamma-lyase: cth (109625800).
* 4-Methylthio-2-oxobutanoic acid => L-Methionine. L-Methionine + H2O + Oxygen <=> 4-Methylthio-2-oxobutanoic acid + Ammonia + Hydrogen peroxide (R00648, EC 1.4.3.2). Catalysed by L-amino-acid oxidase: il4i1 (109639351), 109644254.
* S-Adenosyl-L-methionine => S-Adenosyl-L-homocysteine. S-Adenosyl-L-methionine + Glycine <=> S-Adenosyl-L-homocysteine + Sarcosine (R00367, EC 2.1.1.20). Catalysed by glycine N-methyltransferase: gnmt (109628164).
* S-Adenosylmethioninamine => 5'-Methylthioadenosine. S-Adenosylmethioninamine + Spermidine <=> 5'-Methylthioadenosine + Spermine (R02869, EC 2.5.1.22). Catalysed by spermine synthase: sms (109628585).
* 1,2-Dihydroxy-5-(methylthio)pent-1-en-3-one => 3-(Methylthio)propanoate. 1,2-Dihydroxy-5-(methylthio)pent-1-en-3-one + Oxygen <=> 3-(Methylthio)propanoate + Formate + CO (R07363, EC 1.13.11.53). Catalysed by 1,2-dihydroxy-3-keto-5-methylthiopentene dioxygenase: adi1.
* L-Homocysteine => L-Methionine. Betaine + L-Homocysteine <=> N,N-Dimethylglycine + L-Methionine (R02821, EC 2.1.1.5). Catalysed by betaine-homocysteine S-methyltransferase: bhmt (109625962), 109638087, 109637078, 109637079.
* L-Homocysteine => L-Methionine. S-Methyl-L-methionine + L-Homocysteine <=> 2 L-Methionine (R11063, EC 2.1.1.10). Catalysed by homocysteine S-methyltransferase: 109625597.
* 2-Oxobutanoate <=> (S)-2-Aminobutanoate. (S)-2-Aminobutanoate + 2-Oxoglutarate <=> 2-Oxobutanoate + L-Glutamate (R10991, EC 2.6.1.42). Catalysed by branched-chain amino acid aminotransferase: bcat1 (109632741), bcat2 (109634218).
* (S)-2-Aminobutanoate => gamma-L-Glutamyl-L-2-aminobutyrate. ATP + L-Glutamate + (S)-2-Aminobutanoate <=> ADP + Orthophosphate + gamma-L-Glutamyl-L-2-aminobutyrate (R10993, EC 6.3.2.2). Catalysed by glutamate---cysteine ligase catalytic subunit: gclc (109635542); glutamate---cysteine ligase regulatory subunit: gclm (109625804).
* gamma-L-Glutamyl-L-2-aminobutyrate => Ophthalmate. ATP + gamma-L-Glutamyl-L-2-aminobutyrate + Glycine <=> ADP + Orthophosphate + Ophthalmate (R10994, EC 6.3.2.3). Catalysed by glutathione synthase: gss (109630956).
* 2-Oxobutanoate <=> (S)-2-Aminobutanoate. L-Alanine + 2-Oxobutanoate <=> Pyruvate + (S)-2-Aminobutanoate (R10992, EC 2.6.1.44). Catalysed by alanine-glyoxylate transaminase / (R)-3-amino-2-methylpropionate-pyruvate transaminase: agxt2 (109626465).
* L-Cysteine <=> Pyruvate. L-Cysteine + H2O <=> Hydrogen sulfide + Pyruvate + Ammonia (R00782, EC 4.4.1.1, 4.4.1.13). Catalysed by kynurenine---oxoglutarate transaminase / cysteine-S-conjugate beta-lyase / glutamine---phenylpyruvate transaminase: kyat1, kyat3; cystathionine gamma-lyase: cth.
* L-Cysteine => 3-Sulfino-L-alanine. L-Cysteine + Oxygen <=> 3-Sulfino-L-alanine (R00893, EC 1.13.11.20). Catalysed by cysteine dioxygenase: cdo1 (109636953).
* 3-Sulfino-L-alanine => 3-Sulfinylpyruvate. 3-Sulfino-L-alanine + 2-Oxoglutarate <=> 3-Sulfinylpyruvate + L-Glutamate (R02619, EC 2.6.1.1). Catalysed by aspartate aminotransferase, cytoplasmic: 109640190, got1l1 (109633639), got1 (109643230); aspartate aminotransferase, mitochondrial: got2b (109636879).
* Mercaptopyruvate => 3-Mercaptolactate. 3-Mercaptolactate + NAD+ <=> Mercaptopyruvate + NADH + H+ (R03104, EC 1.1.1.27). Catalysed by L-lactate dehydrogenase: ldhbb (109647761), ldhba (109637462), ldha (109638975).
* Mercaptopyruvate => Pyruvate. Mercaptopyruvate + Thioredoxin <=> Hydrogen sulfide + Pyruvate + Thioredoxin disulfide (R03105, EC 2.8.1.2). Catalysed by thiosulfate/3-mercaptopyruvate sulfurtransferase: 109623935.
* L-Cysteine <=> Mercaptopyruvate. L-Cysteine + 2-Oxoglutarate <=> Mercaptopyruvate + Glutamate (R00896, EC 2.6.1.1). Catalysed by aspartate aminotransferase, cytoplasmic: 109640190, got1l1, got1; aspartate aminotransferase, mitochondrial: got2b.
* L-Cysteate <=> 3-Sulfopyruvate. L-Cysteate + 2-Oxoglutarate <=> 3-Sulfopyruvate + L-Glutamate (R02433, EC 2.6.1.1). Catalysed by aspartate aminotransferase, cytoplasmic: 109640190, got1l1, got1; aspartate aminotransferase, mitochondrial: got2b.
* L-Cystine => Thiocysteine. L-Cystine + H2O <=> Pyruvate + Ammonia + Thiocysteine (R02408, EC 4.4.1.1, 4.4.1.13). Catalysed by kynurenine---oxoglutarate transaminase / cysteine-S-conjugate beta-lyase / glutamine---phenylpyruvate transaminase: kyat1, kyat3; cystathionine gamma-lyase: cth.
* L-Serine => Dehydroalanine. L-Serine <=> Dehydroalanine + H2O (R00590, EC 4.3.1.17). Catalysed by L-serine/L-threonine ammonia-lyase: sds (109647526), sdsl (109627959).
* O-Phospho-L-serine <=> 3-Phosphonooxypyruvate. O-Phospho-L-serine + 2-Oxoglutarate <=> 3-Phosphonooxypyruvate + L-Glutamate (R04173, EC 2.6.1.52). Catalysed by phosphoserine aminotransferase: psat1 (109637168).
* 3-Phosphonooxypyruvate <=> 3-Phospho-D-glycerate. 3-Phospho-D-glycerate + NAD+ <=> 3-Phosphonooxypyruvate + NADH + H+ (R01513, EC 1.1.1.95). Catalysed by D-3-phosphoglycerate dehydrogenase / 2-oxoglutarate reductase: phgdh (109631446).
* (2R)-3-Sulfolactate <=> 3-Sulfopyruvate. (2R)-3-Sulfolactate + NAD+ <=> 3-Sulfopyruvate + NADH + H+ (R07136, EC 1.1.1.37). Catalysed by malate dehydrogenase: 109644381, mdh1ab (109635014); malate dehydrogenase: mdh2 (109632147).

## Compounds on the reference map, across all species
S-Adenosyl-L-methionine; S-Adenosyl-L-homocysteine; Pyruvate; L-Alanine; L-Aspartate; Glutathione; Sulfate; L-Serine; L-Methionine; Sulfite; L-Cysteine; 2-Oxobutanoate; L-Homocysteine; 5'-Methylthioadenosine; 3-Phospho-D-glycerate; L-Homoserine; Hydrogen sulfide; Methanethiol; L-Aspartate 4-semialdehyde; L-Cystine; L-Cysteate; 3-Sulfino-L-alanine; D-Cysteine; Mercaptopyruvate; O-Acetyl-L-serine; O-Phospho-L-serine; O-Acetyl-L-homoserine; O-Phospho-L-homoserine; O-Succinyl-L-homoserine; S-Adenosylmethioninamine; 4-Methylthio-2-oxobutanoic acid; 1-Aminocyclopropane-1-carboxylate; L-Homocystine; Thiocysteine; Dehydroalanine; L-Cystathionine; (S)-2-Aminobutanoate; L-Methionine S-oxide; 4-Phospho-L-aspartate; 5-Methylthio-D-ribose; N-Formylmethionine; 3-Phosphonooxypyruvate; S-Inosyl-L-homocysteine; S-Ribosyl-L-homocysteine; S-Methyl-5-thio-D-ribose 1-phosphate; S-Methyl-5-thio-D-ribulose 1-phosphate; Nicotianamine; Aminoacyl-L-methionine; S-Glutathionyl-L-cysteine; 3-Sulfinylpyruvate; 3-Sulfopyruvate; 3-Mercaptolactate; S-Sulfo-L-cysteine; Ethylene; 3-(Methylthio)propanoate; Sulfur dioxide; 1-Deoxy-D-xylulose 5-phosphate; HSO3-; (S)-3-Sulfolactate; (2R)-3-Sulfolactate; 1,2-Dihydroxy-5-(methylthio)pent-1-en-3-one; 2,3-Diketo-5-methylthiopentyl-1-phosphate; 2-Hydroxy-3-keto-5-methylthiopentenyl-1-phosphate; N-Acyl-L-homoserine lactone; 5'-S-Methyl-5'-thioinosine; gamma-L-Glutamyl-L-2-aminobutyrate; Ophthalmate; S-Methyl-1-thio-D-xylulose 5-phosphate

## Modules complete in this genome
* Methionine degradation (M00035)
* Methionine salvage pathway (M00034)
* Cysteine biosynthesis, homocysteine + serine => cysteine (M00338)

## Related pathways
* Glycolysis / Gluconeogenesis; Alanine, aspartate and glutamate metabolism; Glycine, serine and threonine metabolism; Valine, leucine and isoleucine biosynthesis; Taurine and hypotaurine metabolism; Glutathione metabolism; Pyruvate metabolism; Propanoate metabolism; Pantothenate and CoA biosynthesis; Terpenoid backbone biosynthesis; Sulfur metabolism
